Organism: Magnolia biondii
Source: MapMan bin assignment (PLAZA 5.0)

Genes assigned to this bin (10):
MBI11_g24788_MAGBIO, MBI04_g11712_MAGBIO, MBI01_g02262_MAGBIO, MBI04_g36816_MAGBIO, MBI05_g02660_MAGBIO, MBI05_g12584_MAGBIO, MBI16_g13154_MAGBIO, MBI16_g10975_MAGBIO, MBI11_g07620_MAGBIO, MBI17_g02432_MAGBIO

MapMan bin: RNA biosynthesis > transcriptional regulation > Homeobox  transcription factor superfamily > transcription factor (BEL)
Identifier: 15.5.3.5
Parent bin: RNA biosynthesis > transcriptional regulation > Homeobox  transcription factor superfamily
